Ergothioneine biosynthesis in Streptomyces venezuelae ATCC 10712

Class: Amino-acid biosynthesis. Proteins placed by automatic annotation (unreviewed entries).

Member: glutamate--cysteine ligase (EC 6.3.2.2). Genes: egtA (SVEN_6870, F2RJ30)
  L-cysteine + L-glutamate + ATP = gamma-L-glutamyl-L-cysteine + ADP + phosphate + H(+) [RHEA:13285]
Member: L-histidine N(alpha)-methyltransferase (EC 2.1.1.44). Genes: egtD (SVEN_6867, F2RJ27)
  L-histidine + 3 S-adenosyl-L-methionine = hercynine + 3 S-adenosyl-L-homocysteine + 3 H(+) [RHEA:38471]
Member: gamma-glutamyl hercynylcysteine S-oxide synthase (EC 1.14.99.50). Genes: egtB (SVEN_6869, F2RJ29)
  gamma-L-glutamyl-L-cysteine + hercynine + O2 = gamma-L-glutamyl-hercynylcysteine S-oxide + H2O [RHEA:42672]
Member: gamma-glutamyl hercynylcysteine S-oxide hydrolase (EC 3.5.1.118). Genes: egtC (SVEN_6868, F2RJ28)
  gamma-L-glutamyl-hercynylcysteine S-oxide + H2O = S-(hercyn-2-yl)-L-cysteine S-oxide + L-glutamate [RHEA:42684]
